A KEGG organism pathway
Organism: Rattus norvegicus (rat) (Eukaryotes > Animals > Mammals > Rodents)
Projected from a reference pathway through KEGG orthologs, so not all of it need apply to this organism.

[Interactions and regulation (reference wiring, genes placed by orthology)]
Il6 activates Il6r.
Il6r indirectly activates Stat3.
Stat3 induces expression of Hif1a.
Ifng activates Ifngr1/Ifngr2.
Ifngr1/Ifngr2 indirectly activates Rela/Nfkb1.
Rela/Nfkb1 induces expression of Hif1a.
Ins2 group (Ins2, Ins1, Egf, Igf1) activates Insr group (Insr, Egfr, Igf1r, Erbb2).
Insr group indirectly activates Map2k1/Map2k2 and Pik3cb group (Pik3cb, Pik3ca, Pik3cd, Pik3r1, Pik3r3, Pik3r2).
Map2k1/Map2k2 activates Mapk1/Mapk3.
Mapk1/Mapk3 activates Mknk2/Mknk1.
Mapk1/Mapk3 inhibits Eif4ebp1.
Mknk2/Mknk1 activates Eif4e/Eif4e2/Eif4e1b.
Eif4ebp1 inhibits Eif4e/Eif4e2/Eif4e1b.
Pik3cb group activates Akt1/Akt2/Akt3.
Akt1/Akt2/Akt3 indirectly activates Mtor.
Mtor activates Rps6kb1/Rps6kb2.
Mtor inhibits Eif4ebp1.
Rps6kb1/Rps6kb2 activates Rps6.
Lipopolysaccharide activates Tlr4.
Tlr4 indirectly activates Rela/Nfkb1.
The complex of Vhl + Rbx1 + Elob/Elobl7 + Eloc inhibits Hif1a by ubiquitination.
Nitric oxide inhibits Egln3/Egln2/Egln1.
Egln3/Egln2/Egln1 activates Hif1a.
Oxygen activates Egln3/Egln2/Egln1.
Fe2+ activates Egln3/Egln2/Egln1.
The complex of Arnt + Crebbp/Ep300 + Hif1a induces expression of Timp1, Ltbr, Epo, Tf/Inhca, Tfrc, Vegfa, Flt1, Egf, Serpine1, Angpt1/Angpt2/Angpt4, Tek, Edn1, Nos2, Nos3, Hmox1, Nppa, Slc2a1, Pdk1, Hk1 group (Hk1, Hk2, Hk3, Hkdc1), Pfkm/Pfkl/Pfkp, Gapdh/Gapdhl6/Gapdhl10, Aldoa group (Aldoa, Aldoc, Aldob, Aldoart2), Pgk1/Pgk2, Pfkfb3, Ldha group (Ldha, Ldhb, Ldhc, Ldhal6b), Bcl2, Cdkn1a/Cdkn1b and Eno1 group (Eno1, Eno3, Eno2, Eno4).
Ascorbate activates Egln3/Egln2/Egln1.
2-Oxoglutarate activates Egln3/Egln2/Egln1.
Cybb activates Superoxide.
Superoxide activates Plcg1/Plcg2.
Plcg1/Plcg2 activates Diacylglycerol and D-myo-Inositol 1,4,5-trisphosphate.
Diacylglycerol activates Prkca/Prkcb/Prkcg.
Prkca/Prkcb/Prkcg activates Mtor.
Prkca/Prkcb/Prkcg inhibits Egln3/Egln2/Egln1.
Calcium cation activates Camk2a group (Camk2a, Camk2d, Camk2b, Camk2g).
Camk2a group activates Crebbp/Ep300.
Pdk1 inhibits Pdha2/Pdha1/Pdhb by phosphorylation.

[Genes]
Il6 (24498): interleukin-6 precursor [K05405]
Il6r (24499): interleukin-6 receptor subunit alpha precursor [K05055]
Stat3 (25125): signal transducer and activator of transcription 3 [K04692]
Tlr4 (29260): toll-like receptor 4 precursor [K10160]
Ifng (25712): interferon gamma precursor [K04687]
Ifngr1 (116465): interferon gamma receptor 1 precursor [K05132]
Ifngr2 (360697): interferon gamma receptor 2 precursor [K05133]
Rela (309165): transcription factor p65 [K04735]
Nfkb1 (81736): nuclear factor NF-kappa-B p105 subunit [K02580]
Ins2 (24506): insulin-2 preproprotein [K04526]
Ins1 (24505): insulin-1 preproprotein [K04526]
Egf (25313): pro-epidermal growth factor precursor [K04357]
Igf1 (24482): insulin-like growth factor I isoform d preproprotein [K05459]
Insr (24954): insulin receptor preproprotein [K04527; EC 2.7.10.1]
Egfr (24329): epidermal growth factor receptor precursor [K04361; EC 2.7.10.1]
Igf1r (25718): insulin-like growth factor 1 receptor precursor [K05087; EC 2.7.10.1]
Erbb2 (24337): receptor tyrosine-protein kinase erbB-2 precursor [K05083; EC 2.7.10.1]
Map2k1 (170851): dual specificity mitogen-activated protein kinase kinase 1 [K04368; EC 2.7.12.2]
Map2k2 (58960): dual specificity mitogen-activated protein kinase kinase 2 [K04369; EC 2.7.12.2]
Mapk1 (116590): mitogen-activated protein kinase 1 [K04371; EC 2.7.11.24]
Mapk3 (50689): mitogen-activated protein kinase 3 [K04371; EC 2.7.11.24]
Mknk2 (299618): MAP kinase-interacting serine/threonine-protein kinase 2 [K04372; EC 2.7.11.1]
Mknk1 (500526): MAP kinase-interacting serine/threonine-protein kinase 1 [K04372; EC 2.7.11.1]
Pik3cb (85243): phosphatidylinositol 4,5-bisphosphate 3-kinase catalytic subunit beta isoform [K00922; EC 2.7.1.153]
Pik3ca (170911): phosphatidylinositol 4,5-bisphosphate 3-kinase catalytic subunit alpha isoform [K00922; EC 2.7.1.153]
Pik3cd (366508): phosphatidylinositol 4,5-bisphosphate 3-kinase catalytic subunit delta isoform [K00922; EC 2.7.1.153]
Pik3r1 (25513): phosphatidylinositol 3-kinase regulatory subunit alpha [K02649]
Pik3r3 (60664): phosphatidylinositol 3-kinase regulatory subunit gamma [K02649]
Pik3r2 (29741): phosphatidylinositol 3-kinase regulatory subunit beta [K02649]
Akt1 (24185): RAC-alpha serine/threonine-protein kinase [K04456; EC 2.7.11.1]
Akt2 (25233): RAC-beta serine/threonine-protein kinase [K04456; EC 2.7.11.1]
Akt3 (29414): RAC-gamma serine/threonine-protein kinase [K04456; EC 2.7.11.1]
Mtor (56718): serine/threonine-protein kinase mTOR [K07203; EC 2.7.11.1]
Eif4ebp1 (116636): eukaryotic translation initiation factor 4E-binding protein 1 [K07205]
Eif4e (117045): eukaryotic translation initiation factor 4E [K03259]
Eif4e2 (363275): eukaryotic translation initiation factor 4E type 2 [K03259]
Eif4e1b (686104): eukaryotic translation initiation factor 4E type 1B [K03259]
Rps6kb1 (83840): ribosomal protein S6 kinase beta-1 [K04688; EC 2.7.11.1]
Rps6kb2 (361696): ribosomal protein S6 kinase beta-2 [K04688; EC 2.7.11.1]
Rps6 (29304): 40S ribosomal protein S6 [K02991]
Hif1a (29560): hypoxia-inducible factor 1-alpha [K08268]
Vhl (24874): von Hippel-Lindau disease tumor suppressor [K03871]
Rbx1 (300084): E3 ubiquitin-protein ligase RBX1 [K03868; EC 2.3.2.32]
Eloc (64525): elongin-C [K03872]
Elob (81807): elongin-B [K03873]
Elobl7 (367176): elongin-B-like isoform X1 [K03873]
Cul2 (361258): cullin-2 [K03870]
Egln3 (54702): prolyl hydroxylase EGLN3 [K09592; EC 1.14.11.29]
Egln2 (308457): prolyl hydroxylase EGLN2 [K09592; EC 1.14.11.29]
Egln1 (308913): egl nine homolog 1 [K09592; EC 1.14.11.29]
Arnt (25242): aryl hydrocarbon receptor nuclear translocator isoform 1 [K09097]
Crebbp (54244): histone lysine acetyltransferase CREBBP [K04498; EC 2.3.1.48]
Ep300 (170915): LOW QUALITY PROTEIN: histone acetyltransferase p300 [K04498; EC 2.3.1.48]
Cybb (66021): cytochrome b-245 beta chain [K21421; EC 1.-.-.-]
Plcg1 (25738): 1-phosphatidylinositol 4,5-bisphosphate phosphodiesterase gamma-1 [K01116; EC 3.1.4.11]
Plcg2 (29337): 1-phosphatidylinositol 4,5-bisphosphate phosphodiesterase gamma-2 [K05859; EC 3.1.4.11]
Prkca (24680): protein kinase C alpha type [K02677; EC 2.7.11.13]
Prkcb (25023): protein kinase C beta type isoform 2 [K19662; EC 2.7.11.13]
Prkcg (24681): protein kinase C gamma type [K19663; EC 2.7.11.13]
Camk2a (25400): calcium/calmodulin-dependent protein kinase type II subunit alpha [K04515; EC 2.7.11.17]
Camk2d (24246): calcium/calmodulin-dependent protein kinase type II subunit delta [K04515; EC 2.7.11.17]
Camk2b (24245): calcium/calmodulin-dependent protein kinase type II subunit beta isoform 2 [K04515; EC 2.7.11.17]
Camk2g (171140): calcium/calmodulin-dependent protein kinase type II subunit gamma [K04515; EC 2.7.11.17]
Timp1 (116510): metalloproteinase inhibitor 1 precursor [K16451]
Ltbr (297604): tumor necrosis factor receptor superfamily member 3 precursor [K03159]
Epo (24335): erythropoietin precursor [K05437]
Tf (24825): serotransferrin precursor [K14736]
Inhca (315963): uncharacterized protein LOC315963 precursor [K14736]
Tfrc (64678): transferrin receptor protein 1 [K06503]
Vegfa (83785): vascular endothelial growth factor A isoform 6 precursor [K05448]
Flt1 (54251): vascular endothelial growth factor receptor 1 isoform 2 precursor [K05096; EC 2.7.10.1]
Serpine1 (24617): plasminogen activator inhibitor 1 precursor [K03982]
Angpt1 (89807): angiopoietin-1 precursor [K05465]
Angpt2 (89805): angiopoietin-2 precursor [K05466]
Angpt4 (296269): angiopoietin-4 precursor [K05467]
Tek (89804): angiopoietin-1 receptor [K05121; EC 2.7.10.1]
Edn1 (24323): endothelin-1 preproprotein [K16366]
Nos2 (24599): nitric oxide synthase, inducible [K13241; EC 1.14.13.39]
Nos3 (24600): nitric oxide synthase, endothelial [K13242; EC 1.14.13.39]
Hmox1 (24451): heme oxygenase 1 [K00510; EC 1.14.14.18]
Nppa (24602): natriuretic peptides A precursor [K12334]
Slc2a1 (24778): solute carrier family 2, facilitated glucose transporter member 1 [K07299]
Pdk1 (116551): pyruvate dehydrogenase kinase, isozyme 1 precursor [K12077; EC 2.7.11.2]
Hk1 (25058): hexokinase-1 [K00844; EC 2.7.1.1]
Hk2 (25059): hexokinase-2 [K00844; EC 2.7.1.1]
Hk3 (25060): hexokinase-3 [K00844; EC 2.7.1.1]
Hkdc1 (100364027): hexokinase HKDC1 isoform X1 [K00844; EC 2.7.1.1]
Pfkm (65152): ATP-dependent 6-phosphofructokinase, muscle type [K00850; EC 2.7.1.11]
Pfkl (25741): ATP-dependent 6-phosphofructokinase, liver type [K00850; EC 2.7.1.11]
Pfkp (60416): ATP-dependent 6-phosphofructokinase, platelet type [K00850; EC 2.7.1.11]
Gapdh (24383): glyceraldehyde-3-phosphate dehydrogenase [K00134; EC 1.2.1.12]
Gapdhl6 (303448): uncharacterized protein LOC303448 [K00134; EC 1.2.1.12]
Gapdhl10 (290604): glyceraldehyde-3-phosphate dehydrogenase-like [K00134; EC 1.2.1.12]
Aldoa (24189): fructose-bisphosphate aldolase A [K01623; EC 4.1.2.13]
Aldoc (24191): fructose-bisphosphate aldolase C [K01623; EC 4.1.2.13]
Aldob (24190): fructose-bisphosphate aldolase B [K01623; EC 4.1.2.13]
Aldoart2 (299052): fructose-bisphosphate aldolase [K01623; EC 4.1.2.13]
Eno1 (24333): alpha-enolase [K01689; EC 4.2.1.11]
Eno3 (25438): beta-enolase [K01689; EC 4.2.1.11]
Eno2 (24334): gamma-enolase [K01689; EC 4.2.1.11]
Eno4 (292138): enolase 4 [K01689; EC 4.2.1.11]
Pgk1 (24644): phosphoglycerate kinase 1 [K00927; EC 2.7.2.3]
Pgk2 (316265): phosphoglycerate kinase 2 [K00927; EC 2.7.2.3]
Pfkfb3 (117276): 6-phosphofructo-2-kinase/fructose-2, 6-bisphosphatase 3 [K01103; EC 2.7.1.105, 3.1.3.46]
Ldha (24533): L-lactate dehydrogenase A chain [K00016; EC 1.1.1.27]
Ldhb (24534): L-lactate dehydrogenase B chain isoform Ldhb [K00016; EC 1.1.1.27]
Ldhc (29634): L-lactate dehydrogenase C chain [K00016; EC 1.1.1.27]
Ldhal6b (369018): L-lactate dehydrogenase A-like 6B [K00016; EC 1.1.1.27]
Bcl2 (24224): apoptosis regulator Bcl-2 [K02161]
Cdkn1a (114851): cyclin-dependent kinase inhibitor 1 [K06625]
Cdkn1b (83571): cyclin-dependent kinase inhibitor 1B [K06624]
Pdha2 (117098): pyruvate dehydrogenase E1 component subunit alpha, testis-specific form, mitochondrial precursor [K00161; EC 1.2.4.1]
Pdha1 (29554): pyruvate dehydrogenase E1 component subunit alpha, somatic form, mitochondrial precursor [K00161; EC 1.2.4.1]
Pdhb (289950): pyruvate dehydrogenase E1 component subunit beta, mitochondrial precursor [K00162; EC 1.2.4.1]

This pathway is HIF-1 signaling pathway - Rattus norvegicus (rat).
KEGG pathway rno04066
Class: Environmental Information Processing > Signal transduction

Hypoxia-inducible factor 1 (HIF-1) is a transcription factor that functions as a master regulator of oxygen homeostasis. It consists of two subunits: an inducibly-expressed HIF-1alpha subunit and a constitutively-expressed HIF-1beta subunit. Under normoxia, HIF-1 alpha undergoes hydroxylation at specific prolyl residues which leads to an immediate ubiquitination and subsequent proteasomal degradation of the subunit. In contrast, under hypoxia, HIF-1 alpha subunit becomes stable and interacts with coactivators such as p300/CBP to modulate its transcriptional activity. Eventually, HIF-1 acts as a master regulator of numerous hypoxia-inducible genes under hypoxic conditions. The target genes of HIF-1 encode proteins that increase O2 delivery and mediate adaptive responses to O2 deprivation. Despite its name, HIF-1 is induced not only in response to reduced oxygen availability but also by other stimulants, such as nitric oxide, or various growth factors.
